Protein modification > ADP-ribosylation > poly(ADP-ribose) glycohydrolase (PARG)
Glycine max, MapMan bin assignment (PLAZA 5.0)

Identifier: 18.5.2
Parent bin: Protein modification > ADP-ribosylation

Genes assigned to this bin (1):
- LOC100793905 (poly(ADP-ribose) glycohydrolase 1)
